# RNA biosynthesis > RNA polymerase III-dependent transcription > transcription factor (TFIIIa)

Organism: Daucus carota
Source: MapMan bin assignment (PLAZA 5.0)

Genes assigned to this bin (2):
- DCAR_007178
- DCAR_030989

Identifier: 15.4.2
Parent bin: RNA biosynthesis > RNA polymerase III-dependent transcription
